Organism: Adlercreutzia caecimuris B7. Proteins placed by automatic annotation (unreviewed entries).

Member: 3-isopropylmalate dehydratase (EC 4.2.1.33). Genes: leuC (C811_01311, R9KWZ8)
  (2R,3S)-3-isopropylmalate = (2S)-2-isopropylmalate [RHEA:32287]

Pathway: propanoate degradation (organic acid metabolism) in Adlercreutzia caecimuris B7.
